Organism: Labilibaculum filiforme. Proteins placed by automatic annotation (unreviewed entries).

Other members. Genes: BZG02_18465 (A0A2N3HRM6)

Pathway: Fe-Mo cofactor biosynthesis (cofactor biosynthesis) in Labilibaculum filiforme.
